Amino acids and related molecules in Salinimicrobium terrae DSM 17865
Subsystem of EMBL GEMs Salinimicrobium terrae DSM 17865, a genome-scale metabolic model of Salinimicrobium terrae DSM 17865. It holds 10 reactions and 6 genes.
The model file names no subsystems; reactions are grouped by the subsystem or pathway that their identifiers have in BiGG, VMH, KEGG or MetaCyc, so a group may be only a fragment of its pathway.

- (R)-2,3-Dihydroxy-3-methylpentanoate -> H2O + R 2 Oxo 3 methylpentanoate in the cytosol. Dihydroxy acid dehydratase  2 3 dihydroxy 3 methylpentanoate, no gene assigned.
- H2O + L-Isoleucine + Nicotinamide adenine dinucleotide <-> H+ + Nicotinamide adenine dinucleotide - reduced + Ammonium + R 2 Oxo 3 methylpentanoate in the cytosol. Isoleucine dehydrogenase (EC 1.4.1.20, 1.4.1.9), encoded by WP_029033329.1.
- L-Glutamine + 5-[(5-phospho-1-deoxyribulos-1-ylamino)methylideneamino]-1-(5-phosphoribosyl)imidazole-4-carboxamide -> 5-Amino-1-(5-Phospho-D-ribosyl)imidazole-4-carboxamide + D-erythro-1-(Imidazol-4-yl)glycerol 3-phosphate + L-Glutamate + 2 H+ in the cytosol. Imidazole glycerol 3 phosphate synthase (EC 2.4.2.-, 4.1.3.-, 4.3.2.), encoded by WP_029034883.1.
- H2O + 4-Imidazolone-5-propanoate -> N-Formimidoyl-L-glutamate in the cytosol. Imidazolonepropionase (EC 3.5.2, 3.5.2.7), encoded by WP_029033554.1.
- Coenzyme A + Nicotinamide adenine dinucleotide + S Methylmalonate semialdehyde -> CO2 + Nicotinamide adenine dinucleotide - reduced + Propanoyl-CoA in the cytosol. Methylmalonate semialdehyde dehydrogenase  acylating, no gene assigned.
- Carbamoyl phosphate + L Ornithine <-> L-Citrulline + H+ + Phosphate in the cytosol. Ornithine carbamoyltransferase (EC 2.1.3.3), encoded by WP_029033463.1.
- O-Succinyl-L-homoserine + Methanethiol -> H+ + L-Methionine + Succinate in the cytosol. O succinylhomoserine lyase  methanethiol (EC 4.2.99.9), no gene assigned.
- Hydrogen peroxide + L-Methionine -> H2O + L Methionine S oxide in the cytosol. L methionine S oxide reductase  H2O2, encoded by WP_037324502.1.
- Reduced thioredoxin + L Methionine S oxide -> H2O + L-Methionine + Oxidized thioredoxin in the cytosol. L methionine S oxide reductase  trdrd (EC 1.8.4.13, 1.8.4.14), encoded by WP_037324502.1.
- L-Cysteine + H2O -> H+ + Hydrogen sulfide + Ammonium + Pyruvate in the cytosol. Tryptophanase  L cysteine (EC 4.4.1.1, 4.4.1.28, 4.4.1.8), encoded by WP_029033895.1.

Genes: WP_029034883.1, WP_029033329.1, WP_029033554.1, WP_037324502.1, WP_029033463.1, WP_029033895.1